MapMan bin: Protein homeostasis > ubiquitin-proteasome system > ubiquitin-fold protein deconjugation > ubiquitin deconjugation > UBP deubiquitinase activities > deubiquitinase (UBP5/8-11)
Species: Phyllostachys edulis
Database: MapMan bin assignment (PLAZA 5.0)
Identifier: 19.2.3.1.1.3
Parent bin: Protein homeostasis > ubiquitin-proteasome system > ubiquitin-fold protein deconjugation > ubiquitin deconjugation > UBP deubiquitinase activities

Genes assigned to this bin (9):
PH02Gene08309, PH02Gene09669, PH02Gene18065, PH02Gene21515, PH02Gene33187, PH02Gene38324, PH02Gene39804, PH02Gene41370, PH02Gene48223
